One subsystem of AGORA2 Porphyromonas endodontalis ATCC 35406, a genome-scale metabolic model of Porphyromonas endodontalis ATCC 35406, version 2.01: 57 reactions and 26 genes.
Reactions are grouped by the subsystem they have in other AGORA2 strains.

- 2,3-cyclic UMP(1-) + Water => 3-UMP(2-) + proton in the cytoplasm. 2,3-Cyclic UMP 3-nucleotidohydrolase (EC 3.1.4.16), encoded by g.2242.peg.451.
- 2,3-Cyclic CMP + Water => 3-cmp + proton in the cytoplasm. 2,3-Cyclic CMP 3-nucleotidohydrolase (EC 3.1.4.16), encoded by g.2242.peg.451.
- 2,3-Cyclic AMP + Water => 3-AMP(2-) + proton in the cytoplasm. 2,3-Cyclic AMP 3-nucleotidohydrolase (EC 3.1.4.16), encoded by g.2242.peg.451.
- 2,3-Cyclic GMP + Water => 3-GMP + proton in the cytoplasm. 2,3-Cyclic GMP 3-nucleotidohydrolase (EC 3.1.4.16), encoded by g.2242.peg.451.
- ATP + Deoxycytidine <=> ADP + dCMP + proton in the cytoplasm. deoxycytidine kinase (EC 2.7.1.74), no gene assigned.
- ATP + dCMP <=> ADP + dCDP in the cytoplasm. Cytidylate Kinase (dCMP) (EC 2.7.4.13, 2.7.4.14, 2.7.4.25), encoded by g.2242.peg.976.
- AMP + dCTP <=> ADP + dCDP in the cytoplasm. adenylate kinase (dCTP), encoded by 553175.3.137_17.peg.
- AMP + ATP <=> 2 ADP in the cytoplasm. Adenylate Kinase (EC 2.7.4.3), encoded by 553175.3.137_17.peg.
- AMP + dTTP <=> ADP + dTDP in the cytoplasm. adenylate kinase (dTTP), encoded by 553175.3.137_17.peg.
- AMP + GTP <=> ADP + GDP in the cytoplasm. Adentylate Kinase (GTP) (EC 2.7.4.10, 2.7.4.4), encoded by 553175.3.137_17.peg.
- ATP => 3,5-cyclic AMP(1-) + Diphosphate in the cytoplasm. Adenylate Cyclase (EC 4.6.1.1), encoded by g.2242.peg.1424 or g.2242.peg.1424.
- L-aspartate + GTP + IMP => N6-(1,2-Dicarboxyethyl)-AMP + GDP + 2 proton + hydrogenphosphate in the cytoplasm. Adenylosuccinate Synthase (EC 6.3.4.4), encoded by 553175.3.209.peg.
- Water + adenosine 3,5-bismonophosphate(4-) => AMP + hydrogenphosphate in the cytoplasm. 3, 5-Bisphosphate Nucleotidase (EC 3.1.3.7, 3.1.3.97), no gene assigned.
- ATP + Ammonium + UTP => ADP + CTP + 2 proton + hydrogenphosphate in the cytoplasm. CTP Synthase (NH3) (EC 6.3.4.2), encoded by g.2242.peg.885 or g.2242.peg.426.
- AMP + CTP <=> ADP + CDP in the cytoplasm. adenylate kinase (CTP), encoded by 553175.3.137_17.peg.
- ATP + CMP <=> ADP + CDP in the cytoplasm. Cytidylate Kinase (CMP) (EC 2.7.4.14, 2.7.4.25), encoded by g.2242.peg.976.
- CDP + Reduced thioredoxin => dCDP + Water + Oxidized thioredoxin in the cytoplasm. Ribonucleoside-Diphosphate Reductase (CDP) (EC 1.17.4.1), encoded by g.2242.peg.1234 or g.2242.peg.1654.
- CTP + Reduced thioredoxin => dCTP + Water + Oxidized thioredoxin in the cytoplasm. ribonucleoside-triphosphate reductase (CTP) (EC 1.17.4.2), encoded by g.2242.peg.1290.
- ATP + Cytidine => ADP + CMP + proton in the cytoplasm. ATPcytidine 5-Phosphotransferase (EC 2.7.1.213, 2.7.1.48), encoded by g.2242.peg.271.
- Cytidine + GTP => CMP + GDP + proton in the cytoplasm. cytidine kinase (GTP) (EC 2.7.1.213, 2.7.1.48), encoded by g.2242.peg.271.
- Cytidine + ITP(3-) => CMP + proton + IDP(3-) in the cytoplasm. ITPcytidine 5-phosphotransferase (EC 2.7.4.14), encoded by g.2242.peg.976.
- Cytidine + UTP => CMP + proton + UDP in the cytoplasm. UTPcytidine 5-phosphotransferase (EC 2.7.1.48), encoded by g.2242.peg.271.
- ATP + dGMP <=> ADP + dGDP in the cytoplasm. Deoxyguanylate Kinase (dGMP:ATP) (EC 2.7.4.12, 2.7.4.13, 2.7.4.8), encoded by g.2242.peg.204 or g.2242.peg.204.
- AMP + dGTP <=> ADP + dGDP in the cytoplasm. adenylate kinase (dGTP), encoded by 553175.3.137_17.peg.
- ATP + Deoxyuridine => ADP + dUMP + proton in the cytoplasm. Deoxyuridine Kinase (ATP:Deoxyuridine) (EC 2.7.1.145, 2.7.1.21), encoded by g.2242.peg.1599.
- dUMP + 5,10-Methylenetetrahydrofolate => 7,8-Dihydrofolate + dTMP in the cytoplasm. Thymidylate Synthase (EC 2.1.1.45), encoded by 553175.3.1294_20.peg.
- ATP + dTMP => ADP + dTDP in the cytoplasm. DTMP Kinase (EC 2.7.4.12, 2.7.4.13, 2.7.4.9), no gene assigned.
- ATP + dUMP <=> ADP + dUDP in the cytoplasm. ATP:dUMP Phosphotransferase (EC 3.2.1.18), encoded by g.2242.peg.204.
- AMP + dUTP <=> ADP + dUDP in the cytoplasm. adenylate kinase (dUTP), encoded by 553175.3.137_17.peg.
- Deoxyuridine + hydrogenphosphate <=> 2-Deoxy-D-ribose 1-phosphate + uracil in the cytoplasm. Deoxyuridine Phosphorylase (EC 2.4.2.1, 2.4.2.2, 2.4.2.3, 2.4.2.4), encoded by g.2242.peg.39 or g.2242.peg.1123.
- Water + IMP + Nicotinamide adenine dinucleotide => proton + Nicotinamide adenine dinucleotide - reduced + Xanthosine 5-phosphate in the cytoplasm. IMP Dehydrogenase (EC 1.1.1.205), encoded by 553175.3.1030_19.peg.
- ATP + L-glutamine + Water + Xanthosine 5-phosphate => AMP + L-glutamate + GMP + 2 proton + Diphosphate in the cytoplasm. GMP Synthase (EC 6.3.5.2), encoded by 553175.3.622_17.peg.
- ATP + GMP <=> ADP + GDP in the cytoplasm. Guanylate Kinase (GMP:ATP) (EC 2.7.4.8), encoded by g.2242.peg.204 or g.2242.peg.204.
- dATP + GMP <=> dADP + GDP in the cytoplasm. guanylate kinase (GMPdATP) (EC 2.7.4.8), encoded by g.2242.peg.204.
- AMP + dATP <=> ADP + dADP in the cytoplasm. adenylate kinase (dATP), encoded by 553175.3.137_17.peg.
- ATP + dAMP(2-) <=> ADP + dADP in the cytoplasm. ATP:AMP Phosphotransferase Ec:2.7.4.11, encoded by g.2242.peg.582.
- GMP + Water => Guanosine + hydrogenphosphate in the cytoplasm. 5-Nucleotidase (GMP) (EC 3.1.3.5), encoded by g.2242.peg.179 or g.2242.peg.451.
- Water + Xanthosine 5-phosphate => hydrogenphosphate + xanthosine in the cytoplasm. 5-Nucleotidase (XMP) (EC 3.1.3.5), encoded by g.2242.peg.179 or g.2242.peg.451.
- hydrogenphosphate + xanthosine <=> alpha-D-Ribose 1-phosphate + Xanthine in the cytoplasm. Purine-Nucleoside Phosphorylase (Xanthosine) (EC 2.4.2.-, 2.4.2.1), encoded by g.2242.peg.39 or g.2242.peg.1123.
- Adenosine + hydrogenphosphate <=> Adenine + alpha-D-Ribose 1-phosphate in the cytoplasm. Purine-Nucleoside Phosphorylase (Adenosine) (EC 2.4.2.1), encoded by g.2242.peg.39 or g.2242.peg.1123.
- dAMP(2-) + Water => 2-deoxyadenosine + hydrogenphosphate in the cytoplasm. 5-Nucleotidase (dAMP) (EC 3.1.3.5, 3.1.3.89), encoded by g.2242.peg.451 or g.2242.peg.179.
- AMP + Water => Adenosine + hydrogenphosphate in the cytoplasm. 5-Nucleotidase (AMP) (EC 3.1.3.5), encoded by g.2242.peg.451 or g.2242.peg.179.
- Adenosine + ATP => ADP + AMP + proton in the cytoplasm. Adenosine Kinase (EC 2.7.1.20, 2.7.1.74), encoded by g.2242.peg.475.
- dGMP + Water => Deoxyguanosine + hydrogenphosphate in the cytoplasm. 5-Nucleotidase (dGMP) (EC 3.1.3.5, 3.1.3.89), encoded by g.2242.peg.179 or g.2242.peg.451.
- Water + Guanosine 3,5-bis(diphosphate) => GDP + Diphosphate in the cytoplasm. guanosine-3,5-bis(diphosphate) 3-diphosphatase (EC 3.1.7.2), encoded by g.2242.peg.554 or g.2242.peg.1359.
- ADP + Reduced thioredoxin => dADP + Water + Oxidized thioredoxin in the cytoplasm. Ribonucleoside-Diphosphate Reductase (ADP) (EC 1.17.4.1), encoded by g.2242.peg.1234 or g.2242.peg.1654.
- GDP + Reduced thioredoxin => dGDP + Water + Oxidized thioredoxin in the cytoplasm. Ribonucleoside-Diphosphate Reductase (GDP) (EC 1.17.4.1), encoded by g.2242.peg.1234 or g.2242.peg.1654.
- Reduced thioredoxin + UDP => dUDP + Water + Oxidized thioredoxin in the cytoplasm. Ribonucleoside-Diphosphate Reductase (UDP) (EC 1.17.4.1), encoded by g.2242.peg.1234 or g.2242.peg.1654.
- ATP + Reduced thioredoxin => dATP + Water + Oxidized thioredoxin in the cytoplasm. ribonucleoside-triphosphate reductase (ATP) (EC 1.17.4.2), encoded by g.2242.peg.1290.
- GTP + Reduced thioredoxin => dGTP + Water + Oxidized thioredoxin in the cytoplasm. ribonucleoside-triphosphate reductase (GTP) (EC 1.17.4.2), encoded by g.2242.peg.1290.
- dGTP + Water => Deoxyguanosine + triphosphate(5-) in the cytoplasm. Nucleoside triphosphate tripolyhydrolase (EC 3.1.5.1), encoded by g.2242.peg.1474.
- AMP + triphosphate(5-) <=> ADP + Diphosphate in the cytoplasm. adenylate kinase (Inorganic triphosphate) (EC 2.7.4.3), encoded by g.2242.peg.582.
- Reduced thioredoxin + UTP => dUTP + Water + Oxidized thioredoxin in the cytoplasm. ribonucleoside-triphosphate reductase (UTP) (EC 1.17.4.2), encoded by g.2242.peg.1290.
- ATP + proton + sulfate => 5-adenylyl sulfate(2-) + Diphosphate in the cytoplasm. Sulfate Adenylyltransferase (EC 2.7.7.4), encoded by 553175.3.1593_11.peg.
- ATP + Thymidine => ADP + dTMP + proton in the cytoplasm. Thymidine Kinase (ATP:Thymidine) (EC 2.7.1.145, 2.7.1.21), encoded by g.2242.peg.1599.
- ATP + UMP <=> ADP + UDP in the cytoplasm. UMP Kinase (EC 2.7.4.14, 2.7.4.22, 2.7.4.4), encoded by 553175.3.peg.663.
- AMP + UTP <=> ADP + UDP in the cytoplasm. Uridine triphosphate:AMP phosphotransferase (EC 2.7.4.10), encoded by 553175.3.137_17.peg.

Genes: g.2242.peg.451, 553175.3.137_17.peg, g.2242.peg.582, g.2242.peg.1424, g.2242.peg.475, 553175.3.209.peg, g.2242.peg.885, g.2242.peg.426, g.2242.peg.271, g.2242.peg.976, g.2242.peg.204, g.2242.peg.1599, g.2242.peg.39, g.2242.peg.1123, 553175.3.622_17.peg, 553175.3.1030_19.peg, g.2242.peg.179, g.2242.peg.1474, g.2242.peg.554, g.2242.peg.1359, g.2242.peg.1234, g.2242.peg.1654, g.2242.peg.1290, 553175.3.1593_11.peg, 553175.3.1294_20.peg, 553175.3.peg.663

Subsystem: Nucleotide interconversion